Pyrroloquinoline quinone biosynthesis in Marinobacterium lacunae

Class: Cofactor biosynthesis. Proteins placed by automatic annotation (unreviewed entries).

Member: pyrroloquinoline-quinone synthase (EC 1.3.3.11). Genes: pqqC (ADIMK_4060, A0A081FTQ8)
  6-(2-amino-2-carboxyethyl)-7,8-dioxo-1,2,3,4,7,8-hexahydroquinoline-2,4-dicarboxylate + 3 O2 = pyrroloquinoline quinone + 2 H2O2 + 2 H2O + H(+) [RHEA:10692]
Member: PqqA peptide cyclase (EC 1.21.98.4). Genes: pqqE (ADIMK_4058, A0A081FTQ6)
  [PQQ precursor protein] + S-adenosyl-L-methionine = E-Y cross-linked-[PQQ precursor protein] + 5'-deoxyadenosine + L-methionine + H(+) [RHEA:56836]
Other members. Genes: pqqD (ADIMK_4059, A0A081FTQ7), pqqB (ADIMK_4061, A0A081FTQ9)
